Organism: Oryza alta
Source: MapMan bin assignment (PLAZA 5.0)

Nucleoporin (2):
GWHGAZTO081266, GWHGAZTO093115

Nucleoporin (2):
GWHGAZTO073464, GWHGAZTO089154

MapMan bin: Protein translocation > nucleus > nucleocytoplasmic transport > nuclear pore complex (NPC) > cytoplasmic filaments
Identifier: 23.5.1.1.7
Parent bin: Protein translocation > nucleus > nucleocytoplasmic transport > nuclear pore complex (NPC)
Child terms with annotated genes: Protein translocation > nucleus > nucleocytoplasmic transport > nuclear pore complex (NPC) > cytoplasmic filaments > nucleoporin (NUP214) (2); Protein translocation > nucleus > nucleocytoplasmic transport > nuclear pore complex (NPC) > cytoplasmic filaments > nucleoporin (CG1) (2)
